Menaquinone biosynthesis in Microbacterium paludicola

Class: Quinol/quinone metabolism. Proteins placed by automatic annotation (unreviewed entries).

Sub-pathway: menaquinol from 1,4-dihydroxy-2-naphthoate
Step 1 of 2: 1,4-dihydroxy-2-naphthoate polyprenyltransferase (EC 2.5.1.74). Genes: menA (E4U02_06090, A0A4Y9FVX7)
  an all-trans-polyprenyl diphosphate + 1,4-dihydroxy-2-naphthoate + H(+) = a 2-demethylmenaquinol + CO2 + diphosphate [RHEA:26478]
Step 2 of 2: demethylmenaquinone methyltransferase (EC 2.1.1.163). Genes: menG (E4U02_06045, A0A4Y9FVZ5)
  a 2-demethylmenaquinol + S-adenosyl-L-methionine = a menaquinol + S-adenosyl-L-homocysteine + H(+) [RHEA:42640]

Not placed at a step:
Member: o-succinylbenzoate synthase (EC 4.2.1.113). Genes: menC (E4U02_08915, A0A4Y9FX70)
  (1R,6R)-6-hydroxy-2-succinyl-cyclohexa-2,4-diene-1-carboxylate = 2-succinylbenzoate + H2O [RHEA:10196]
Member: 2-succinyl-5-enolpyruvyl-6-hydroxy-3-cyclohexene-1-carboxylic-acid synthase (EC 2.2.1.9). Genes: menD (E4U02_06075, A0A4Y9FY07)
  isochorismate + 2-oxoglutarate + H(+) = 5-enolpyruvoyl-6-hydroxy-2-succinyl-cyclohex-3-ene-1-carboxylate + CO2 [RHEA:25593]
Member: 1,4-dihydroxy-2-naphthoyl-CoA synthase (EC 4.1.3.36). Genes: menB (E4U02_08940, A0A4Y9FUC3)
  2-succinylbenzoyl-CoA + H(+) = 1,4-dihydroxy-2-naphthoyl-CoA + H2O [RHEA:26562]
Other members. Genes: menC (E4U02_12235, A0A4Y9FUB4)
